A KEGG organism pathway
Organism: Yersinia alsatica (Prokaryotes > Bacteria > Enterobacteria > Yersinia)
Projected from a reference pathway through KEGG orthologs, so not all of it need apply to this organism.

## Reactions
Trinitrotoluene => 4-Hydroxylamino-2,6-dinitrotoluene. Trinitrotoluene + 2 NADPH + 2 H+ <=> 4-Hydroxylamino-2,6-dinitrotoluene + 2 NADP+ + H2O (R08014, EC 1.-.-.-). Catalysed by N-ethylmaleimide reductase: N0H69_13545.
2,4-Diamino-6-nitrotoluene <=> 2,4-Diamino-6-hydroxylaminotoluene (R08034, EC 1.12.99.6). Catalysed by hydrogenase large subunit: hybC (N0H69_06650); hydrogenase small subunit: hybO (N0H69_06635).
Trinitrotoluene => 4-Hydroxylamino-2,6-dinitrotoluene. Trinitrotoluene + 2 NADH + 2 H+ <=> 4-Hydroxylamino-2,6-dinitrotoluene + 2 NAD+ + H2O (R08017, EC 1.-.-.-). Catalysed by N-ethylmaleimide reductase: N0H69_13545.
Trinitrotoluene => 2-Hydroxylamino-4,6-dinitrotoluene. Trinitrotoluene + 2 NADH + 2 H+ <=> 2-Hydroxylamino-4,6-dinitrotoluene + 2 NAD+ + H2O (R08042, EC 1.-.-.-). Catalysed by N-ethylmaleimide reductase: N0H69_13545.

This pathway is Nitrotoluene degradation - Yersinia alsatica.
KEGG pathway yas00633
Class: Metabolism > Xenobiotics biodegradation and metabolism
